A KEGG organism pathway
Organism: Limnospira fusiformis (Prokaryotes > Bacteria > Cyanobacteriota > Limnospira)
Derived from the reference map by orthology, which does not show that the pathway is active here.

Reactions:
UDP-glucose <=> UDP-glucuronate. UDP-glucose + H2O + 2 NAD+ <=> UDP-glucuronate + 2 NADH + 2 H+ (R00286, EC 1.1.1.22). Catalysed by UDPglucose 6-dehydrogenase: HFV01_08885.
D-Glucose 1-phosphate => UDP-glucose. UTP + D-Glucose 1-phosphate <=> Diphosphate + UDP-glucose (R00289, EC 2.7.7.9). Catalysed by UTP--glucose-1-phosphate uridylyltransferase: HFV01_01980.
D-Ribulose 5-phosphate <=> D-Xylulose 5-phosphate (R01529, EC 5.1.3.1). Catalysed by ribulose-phosphate 3-epimerase: HFV01_11130.
D-Ribulose <=> D-Ribulose 5-phosphate. ATP + D-Ribulose <=> ADP + D-Ribulose 5-phosphate (R01526, EC 2.7.1.47). Catalysed by D-ribulokinase: HFV01_14195.

The pathway described above: Pentose and glucuronate interconversions - Limnospira fusiformis
KEGG pathway lfs00040
Class: Metabolism > Carbohydrate metabolism
